Adenosylcobalamin biosynthesis in Halorientalis persicus

Class: Cofactor biosynthesis. Proteins placed by automatic annotation (unreviewed entries).

Sub-pathway: cob(II)yrinate a,c-diamide from sirohydrochlorin (anaerobic route)
Step 10 of 10: cobyrinate a,c-diamide synthase (glutamine-hydrolyzing) (EC 6.3.5.11). Genes: cbiA (SAMN05216388_100516, A0A1H8J985)
  cob(II)yrinate + 2 L-glutamine + 2 ATP + 2 H2O = cob(II)yrinate a,c diamide + 2 L-glutamate + 2 ADP + 2 phosphate + 2 H(+) [RHEA:26289]

Sub-pathway: adenosylcobalamin from cob(II)yrinate a,c-diamide
Step 7 of 7: adenosylcobinamide-GDP ribazoletransferase (EC 2.7.8.26). Genes: cobS (SAMN05216388_102053, A0A1H8SVX5)
  alpha-ribazole + adenosylcob(III)inamide-GDP = adenosylcob(III)alamin + GMP + H(+) [RHEA:16049]
  alpha-ribazole 5'-phosphate + adenosylcob(III)inamide-GDP = adenosylcob(III)alamin 5'-phosphate + GMP + H(+) [RHEA:23560]

Not placed at a step:
Member: threonine-phosphate decarboxylase (EC 4.1.1.81). Genes: SAMN05216388_102051 (A0A1H8SWB7)
  O-phospho-L-threonine + H(+) = (R)-1-aminopropan-2-yl phosphate + CO2 [RHEA:11492]
Other members. Genes: SAMN05216388_1010111 (A0A1H8NDE7), SAMN05216388_1010110 (A0A1H8NDH9), SAMN05216388_1010124 (A0A1H8NEH2), SAMN05216388_1010125 (A0A1H8NEL7), cobQ (SAMN05216388_102048, A0A1H8SU70), cobD (SAMN05216388_102054, A0A1H8SVQ5)
